# Nucleotide metabolism > pyrimidines > de novo biosynthesis > dihydroorotate dehydrogenase

Organism: Setaria italica
Source: MapMan bin assignment (PLAZA 5.0)

Genes assigned to this bin (1):
- Seita.3G016500

Identifier: 6.2.1.4
Parent bin: Nucleotide metabolism > pyrimidines > de novo biosynthesis
